NADH dehydrogenase in Candidatus Nitrososphaera gargensis Ga9.2

Genome GCF_000303155.1 (Nitrososphaerota); 11 of 15 orthologous groups present.

- NuoB, NADH:ubiquinone oxidoreductase 20 kD subunit (chain B) or related Fe-S oxidoreductase (COG0377; EC 7.1.1.2): NGAR_RS05255 (WP_148681022.1, 171 aa), NGAR_RS05495 (WP_228369304.1, 183 aa)
  a ubiquinone + NADH + 5 H(+)(in) = a ubiquinol + NAD(+) + 4 H(+)(out)
- NuoD, NADH:ubiquinone oxidoreductase 49 kD subunit (chain D) (COG0649; EC 7.1.1.2): NGAR_RS05265 (WP_015018632.1, 386 aa), NGAR_RS05500 (WP_148681034.1, 391 aa)
  a ubiquinone + NADH + 5 H(+)(in) = a ubiquinol + NAD(+) + 4 H(+)(out)
- NuoK, NADH:ubiquinone oxidoreductase subunit 11 or 4L (chain K) (COG0713; EC 7.1.1.2): NGAR_RS05285 (WP_148681024.1, 100 aa)
  a ubiquinone + NADH + 5 H(+)(in) = a ubiquinol + NAD(+) + 4 H(+)(out)
- NuoA, NADH:ubiquinone oxidoreductase subunit 3 (chain A) (COG0838; EC 7.1.1.2): NGAR_RS05250 (WP_015018629.1, 124 aa)
  a ubiquinone + NADH + 5 H(+)(in) = a ubiquinol + NAD(+) + 4 H(+)(out)
- NuoJ, NADH:ubiquinone oxidoreductase subunit 6 (chain J) (COG0839; EC 7.1.1.2): NGAR_RS05280 (WP_015018635.1, 174 aa)
  a ubiquinone + NADH + 5 H(+)(in) = a ubiquinol + NAD(+) + 4 H(+)(out)
- NuoC, NADH:ubiquinone oxidoreductase 27 kD subunit (chain C) (COG0852; EC 7.1.1.2): NGAR_RS05260 (WP_015018631.1, 215 aa)
  a ubiquinone + NADH + 5 H(+)(in) = a ubiquinol + NAD(+) + 4 H(+)(out)
- NuoH, NADH:ubiquinone oxidoreductase subunit 1 (chain H) (COG1005; EC 7.1.1.2): NGAR_RS05270 (WP_148681023.1, 423 aa)
  a ubiquinone + NADH + 5 H(+)(in) = a ubiquinol + NAD(+) + 4 H(+)(out)
- NuoN, NADH:ubiquinone oxidoreductase subunit 2 (chain N) (COG1007; EC 7.1.1.2): NGAR_RS05300 (WP_015018639.1, 505 aa)
  a ubiquinone + NADH + 5 H(+)(in) = a ubiquinol + NAD(+) + 4 H(+)(out)
- NuoM, NADH:ubiquinone oxidoreductase subunit 4 (chain M) (COG1008; EC 7.1.1.2): NGAR_RS05290 (WP_015018637.1, 585 aa)
  a ubiquinone + NADH + 5 H(+)(in) = a ubiquinol + NAD(+) + 4 H(+)(out)
- NuoL, Membrane H+-translocase/NADH:ubiquinone oxidoreductase subunit 5 (chain L)/Multisubunit Na+/H+ antiporter, MnhA subunit (COG1009; EC 7.1.1.2): NGAR_RS05295 (WP_015018638.1, 692 aa)
  a ubiquinone + NADH + 5 H(+)(in) = a ubiquinol + NAD(+) + 4 H(+)(out)
- NuoI, Formate hydrogenlyase subunit 6/NADH:ubiquinone oxidoreductase 23 kD subunit (chain I) (COG1143; EC 7.1.1.2): NGAR_RS05275 (WP_015018634.1, 165 aa), NGAR_RS15115 (WP_015020666.1, 97 aa), NGAR_RS16855 (WP_015021035.1, 97 aa)
  a ubiquinone + NADH + 5 H(+)(in) = a ubiquinol + NAD(+) + 4 H(+)(out)
Not found in this genome: NuoG (COG1034), NuoF (COG1894), NuoE (COG1905), NDUFA12 (COG3761)
